# Carbon fixation pathways in prokaryotes - Ignavigranum ruoffiae
KEGG pathway iru00720
Organism: Ignavigranum ruoffiae (Prokaryotes > Bacteria > Bacilli > Ignavigranum)
Genes are placed on KEGG's reference pathway by orthology. The organism may not use every step.
Only part of this genome's gene assignments is listed here.
Class: Metabolism > Energy metabolism

[Phosphate acetyltransferase-acetate kinase pathway, acetyl-CoA => acetate (module M00579, complete in this genome)]
1. Acetyl-CoA <=> Acetyl phosphate. Acetyl-CoA + Orthophosphate <=> CoA + Acetyl phosphate (R00230, EC 2.3.1.8). Catalysed by phosphate acetyltransferase: pta (M0R79_01800).
2. Acetyl phosphate <=> Acetate. ATP + Acetate <=> ADP + Acetyl phosphate (R00315, EC 2.7.2.1). Catalysed by acetate kinase: M0R79_06805.

[Further reactions]
- Fumarate <=> (S)-Malate. (S)-Malate <=> Fumarate + H2O (R01082, EC 4.2.1.2). Catalysed by fumarate hydratase, class II: fumC (M0R79_00045).
- Acetoacetyl-CoA => Acetyl-CoA. 2 Acetyl-CoA <=> CoA + Acetoacetyl-CoA (R00238, EC 2.3.1.9). Catalysed by acetyl-CoA C-acetyltransferase: M0R79_04760.
- Pyruvate => Phosphoenolpyruvate. ATP + Pyruvate + H2O <=> AMP + Phosphoenolpyruvate + Orthophosphate (R00199, EC 2.7.9.2). Catalysed by pyruvate, water dikinase: M0R79_02380.
- Pyruvate => Phosphoenolpyruvate. ATP + Pyruvate + Orthophosphate <=> AMP + Phosphoenolpyruvate + Diphosphate (R00206, EC 2.7.9.1). Catalysed by pyruvate, orthophosphate dikinase: ppdK (M0R79_06235).
- Formate + Tetrahydrofolate => 10-Formyltetrahydrofolate. Tetrahydrofolate + Formate + ATP <=> ADP + Orthophosphate + 10-Formyltetrahydrofolate (R00943, EC 6.3.4.3). Catalysed by formate--tetrahydrofolate ligase: M0R79_03595.

[Modules complete in this genome]
- Phosphate acetyltransferase-acetate kinase pathway, acetyl-CoA => acetate (M00579)
